Amino acid metabolism > biosynthesis > aspartate family > asparagine
Cenchrus purpureus, MapMan bin assignment (PLAZA 5.0)

Identifier: 4.1.2.1
Parent bin: Amino acid metabolism > biosynthesis > aspartate family
Child terms with annotated genes: Amino acid metabolism > biosynthesis > aspartate family > asparagine > glutamine-dependent asparagine synthetase (8); Amino acid metabolism > biosynthesis > aspartate family > asparagine > L-asparaginase (7); Amino acid metabolism > biosynthesis > aspartate family > asparagine > asparagine aminotransaminase (4); Amino acid metabolism > biosynthesis > aspartate family > asparagine > omega-amidase (5)

Amino acid metabolism > biosynthesis > aspartate family > asparagine > glutamine-dependent asparagine synthetase (8):
GWHGAORA055621 GWHGAORA007184 GWHGAORA027197 GWHGAORA043743 GWHGAORA056649 GWHGAORA016593 GWHGAORA037932 GWHGAORA002953

Amino acid metabolism > biosynthesis > aspartate family > asparagine > L-asparaginase (7):
- GWHGAORA035450
- GWHGAORA063391
- GWHGAORA013904
- GWHGAORA021022
- GWHGAORA018787
- GWHGAORA013977
- GWHGAORA051830

Amino acid metabolism > biosynthesis > aspartate family > asparagine > asparagine aminotransaminase (4):
GWHGAORA011893 GWHGAORA011919 GWHGAORA036864 GWHGAORA052581

Amino acid metabolism > biosynthesis > aspartate family > asparagine > omega-amidase (5):
GWHGAORA016932, GWHGAORA054739, GWHGAORA026432, GWHGAORA016889, GWHGAORA053196
